Gut microbiome atlas model msp_0721: Lipopolysaccharide biosynthesis
Organism: unclassified Bacteroides (metagenomic species pangenome msp_0721)
12 reactions.
The model file names no subsystems; reactions are grouped by the subsystem or pathway that their identifiers have in BiGG, VMH, KEGG or MetaCyc, so a group may be only a fragment of its pathway.

reaction | equation | compartment | EC | gene rule | PMID
2-Dehydro-3-deoxy-D-octonate-8-phosphate | H2O + Phosphoenolpyruvate + D-Arabinose5-phosphate -> Phosphate + H+ + 3-Deoxy-D-manno-octulosonate8-phosphate | cytosol | 2.5.1.55, 4.1.2.16 | - | -
3-Deoxy-D-manno-octulosonate-8-phosphate 8-phosphohydrolase | H2O + 3-Deoxy-D-manno-octulosonate8-phosphate -> Phosphate + H+ + KDO | cytosol | 3.1.3.45 | - | -
CTP:3-deoxy-D-manno-octulosonate cytidylyltransferase | CTP + KDO -> PPi + CMP-KDO | cytosol | 2.7.7.38 | - | -
3-deoxy-D-manno-octulosonic acid transferase | CMP-KDO + Lipid IV(A) <-> CMP + KDO-lipid IV(A) | cytosol | 2.-.-.- | - | -
3-deoxy-D-manno-octulosonic acid transferase | CMP-KDO + KDO-lipid IV(A) <-> CMP + kdo2-lipid iva | cytosol | 2.-.-.- | - | -
Endotoxin Synthesis (lauroyl transferase) | kdo2-lipid iva + Dodecanoyl-ACP -> Lauroyl-KDO2-lipid IV(A) + ACP | cytosol | 2.3.1.- | - | -
(R)-3-Hydroxytetradecanoly-[acyl-carrier-protein]:UDP-N-acetyl- | UDP-N-acetylglucosamine + HMA -> UDP-3-O-(beta-hydroxymyristoyl)-N-acetylglucosamine + ACP | cytosol | 2.3.1.129 | - | -
UDP-3-O-acetylglucosamine deacetylase | H2O + UDP-3-O-(beta-hydroxymyristoyl)-N-acetylglucosamine -> Acetate + UDP-3-O-(beta-hydroxymyristoyl)-D-glucosamine | cytosol | 3.5.1.- | - | -
UDP-3-O-(3-hydroxymyristoyl)glucosamine acyltransferase | UDP-3-O-(beta-hydroxymyristoyl)-D-glucosamine + HMA -> H+ + UDP-2,3-bis(3-hydroxytetradecanoyl)glucosamine + ACP | cytosol | 2.3.1.- | - | -
UDP-2,3-bis(3-hydroxytetradecanoyl)glucosamine diphosphatase | H2O + UDP-2,3-bis(3-hydroxytetradecanoyl)glucosamine -> UMP + Lipid X | cytosol | 3.6.1.- | - | -
UDP-2,3-bis(3-hydroxytetradecanoyl)-beta-D-glucosamine:2,3-bis-(3- | UDP-2,3-bis(3-hydroxytetradecanoyl)glucosamine + Lipid X <-> UDP + Lipid A disaccharide | cytosol | 2.4.1.182 | - | -
ATP:2,3,2',3'-tetrakis(3-hydroxytetradecanoyl)-D-glucosaminyl-beta- | ATP + Lipid A disaccharide -> ADP + Lipid IV(A) | cytosol | 2.7.1.130 | - | -